Pathway: Amino sugar and nucleotide sugar metabolism - Pseudomonas tolaasii
KEGG pathway ptol00520
Organism: Pseudomonas tolaasii (Prokaryotes > Bacteria > other Gammaproteobacteria > Pseudomonas)
Genes are placed on KEGG's reference pathway by orthology. The organism may not use every step.
Only part of this genome's gene assignments is listed here.
Class: Metabolism > Glycan biosynthesis and metabolism

## UDP-MurNAc biosynthesis, Fru-6P => UDP-MurNAc (module M00995, complete in this genome)
1. D-Fructose 6-phosphate => D-Glucosamine 6-phosphate. L-Glutamine + D-Fructose 6-phosphate <=> L-Glutamate + D-Glucosamine 6-phosphate (R00768, EC 2.6.1.16). Catalysed by glutamine---fructose-6-phosphate transaminase (isomerizing): I7845_19100, I7845_23645, glmS (I7845_28880).
2. D-Glucosamine 6-phosphate <=> alpha-D-Glucosamine 1-phosphate. alpha-D-Glucosamine 1-phosphate <=> D-Glucosamine 6-phosphate (R02060, EC 5.4.2.10). Catalysed by phosphoglucosamine mutase: glmM (I7845_24805).
3. alpha-D-Glucosamine 1-phosphate => N-Acetyl-alpha-D-glucosamine 1-phosphate. Acetyl-CoA + alpha-D-Glucosamine 1-phosphate <=> CoA + N-Acetyl-alpha-D-glucosamine 1-phosphate (R05332, EC 2.3.1.157). Catalysed by bifunctional UDP-N-acetylglucosamine pyrophosphorylase / glucosamine-1-phosphate N-acetyltransferase: I7845_15540, glmU (I7845_28890).
4. N-Acetyl-alpha-D-glucosamine 1-phosphate => UDP-N-acetyl-alpha-D-glucosamine. UTP + N-Acetyl-alpha-D-glucosamine 1-phosphate <=> Diphosphate + UDP-N-acetyl-alpha-D-glucosamine (R00416, EC 2.7.7.23). Catalysed by bifunctional UDP-N-acetylglucosamine pyrophosphorylase / glucosamine-1-phosphate N-acetyltransferase: I7845_15540, glmU.
5. UDP-N-acetyl-alpha-D-glucosamine => UDP-N-acetyl-3-(1-carboxyvinyl)-D-glucosamine. Phosphoenolpyruvate + UDP-N-acetyl-alpha-D-glucosamine <=> UDP-N-acetyl-3-(1-carboxyvinyl)-D-glucosamine + Orthophosphate (R00660, EC 2.5.1.7). Catalysed by UDP-N-acetylglucosamine 1-carboxyvinyltransferase: murA (I7845_04610).
6. UDP-N-acetyl-3-(1-carboxyvinyl)-D-glucosamine => UDP-N-acetylmuramate. UDP-N-acetylmuramate + NAD+ <=> UDP-N-acetyl-3-(1-carboxyvinyl)-D-glucosamine + NADH + H+ (R03191, EC 1.3.1.98). Catalysed by UDP-N-acetylmuramate dehydrogenase: murB (I7845_17395). Alternatively: UDP-N-acetylmuramate + NADP+ <=> UDP-N-acetyl-3-(1-carboxyvinyl)-D-glucosamine + NADPH + H+ (R03192, EC 1.3.1.98). Catalysed by UDP-N-acetylmuramate dehydrogenase: murB.

## UDP-Glc biosynthesis, Glc => UDP-Glc (module M00549, complete in this genome)
1. alpha-D-Glucose => alpha-D-Glucose 6-phosphate. ATP + alpha-D-Glucose <=> ADP + alpha-D-Glucose 6-phosphate (R01786, EC 2.7.1.2). Catalysed by glucokinase: I7845_23330.
2. alpha-D-Glucose 6-phosphate <=> D-Glucose 1-phosphate. D-Glucose 1-phosphate <=> alpha-D-Glucose 6-phosphate (R00959, EC 5.4.2.2). Catalysed by phosphoglucomutase: I7845_15375; phosphomannomutase / phosphoglucomutase: I7845_28220.
3. D-Glucose 1-phosphate <=> UDP-glucose. UTP + D-Glucose 1-phosphate <=> Diphosphate + UDP-glucose (R00289, EC 2.7.7.9). Catalysed by UTP--glucose-1-phosphate uridylyltransferase: galU (I7845_14400).

## GDP-Man biosynthesis, Fru-6P => GDP-Man (module M01000, complete in this genome)
1. D-Fructose 6-phosphate <=> D-Mannose 6-phosphate. D-Mannose 6-phosphate <=> D-Fructose 6-phosphate (R00772, EC 5.3.1.8). Catalysed by mannose-1-phosphate guanylyltransferase / mannose-6-phosphate isomerase: I7845_04990, I7845_09615.
2. D-Mannose 6-phosphate <=> D-Mannose 1-phosphate (R01818, EC 5.4.2.8). Catalysed by phosphomannomutase / phosphoglucomutase: I7845_28220.
3. D-Mannose 1-phosphate <=> GDP-mannose. GTP + D-Mannose 1-phosphate <=> Diphosphate + GDP-mannose (R00885, EC 2.7.7.13). Catalysed by mannose-1-phosphate guanylyltransferase / mannose-6-phosphate isomerase: I7845_04990, I7845_09615.

## Further reactions
- N-Acetylmuramic acid 6-phosphate => N-Acetylmuramate. N-Acetylmuramic acid 6-phosphate + H2O <=> N-Acetylmuramate + Orthophosphate (R11785, EC 3.1.3.105). Catalysed by N-acetyl-D-muramate 6-phosphate phosphatase: mupP (I7845_08035).
- UDP-glucose => UDP-glucuronate. UDP-glucose + H2O + 2 NAD+ <=> UDP-glucuronate + 2 NADH + 2 H+ (R00286, EC 1.1.1.22). Catalysed by UDPglucose 6-dehydrogenase: I7845_14175.
- UDP-glucose <=> UDP-alpha-D-galactose (R00291, EC 5.1.3.2). Catalysed by UDP-glucose 4-epimerase: I7845_02510.
- UDP-N-acetyl-alpha-D-glucosamine <=> UDP-N-acetyl-D-mannosamine (R00420, EC 5.1.3.14). Catalysed by UDP-N-acetylglucosamine 2-epimerase (non-hydrolysing): wecB (I7845_08145).
- N-Acetyl-D-glucosamine 6-phosphate => D-Glucosamine 6-phosphate. N-Acetyl-D-glucosamine 6-phosphate + H2O <=> D-Glucosamine 6-phosphate + Acetate (R02059, EC 3.5.1.25). Catalysed by N-acetylglucosamine-6-phosphate deacetylase: nagA (I7845_23640).
- Chitobiose => N-Acetyl-D-glucosamine. Chitobiose + H2O <=> 2 N-Acetyl-D-glucosamine (R00022, EC 3.2.1.52). Catalysed by beta-N-acetylhexosaminidase: nagZ (I7845_07715).
- alpha-D-Glucose 6-phosphate <=> beta-D-Fructose 6-phosphate (R02740, EC 5.3.1.9). Catalysed by glucose-6-phosphate isomerase: pgi (I7845_24725).
- alpha-D-Glucose 6-phosphate <=> D-Fructose 6-phosphate (R13199, EC 5.3.1.9). Catalysed by glucose-6-phosphate isomerase: pgi.
- D-Glucose 1-phosphate => dTDP-glucose. dTTP + D-Glucose 1-phosphate <=> Diphosphate + dTDP-glucose (R02328, EC 2.7.7.24). Catalysed by glucose-1-phosphate thymidylyltransferase: rfbA (I7845_21055), rfbA (I7845_21130).
- D-Fructose => D-Fructose 6-phosphate. ATP + D-Fructose <=> ADP + D-Fructose 6-phosphate (R00760, EC 2.7.1.4). Catalysed by fructokinase: I7845_12270.

## Modules complete in this genome
- UDP-Glc biosynthesis, Glc => UDP-Glc (M00549)
- UDP-GlcNAc biosynthesis, prokaryotes, Fru-6P => UDP-GlcNAc (M00909)
- UDP-MurNAc biosynthesis, Fru-6P => UDP-MurNAc (M00995)
- UDP-MurNAc biosynthesis, anhMurNAc => UDP-MurNAc (M00996)
- GDP-Man biosynthesis, Fru-6P => GDP-Man (M01000)
